Tetrahydrofolate interconversion in Streptomyces xinghaiensis

Class: One-carbon metabolism. Proteins placed by automatic annotation (unreviewed entries).

Member: glycine hydroxymethyltransferase (EC 2.1.2.1). Genes: glyA (SFRA_005980, A0A3M8FB69)
  (6R)-5,10-methylene-5,6,7,8-tetrahydrofolate + glycine + H2O = (6S)-5,6,7,8-tetrahydrofolate + L-serine [RHEA:15481]
Member: methylenetetrahydrofolate reductase (NADH) (EC 1.5.1.54); methylenetetrahydrofolate reductase [NAD(P)H] (EC 1.5.1.20). Genes: metF (SFRA_021510, A0A3R7I4T4), metF (SFRA_011725, A0A420V5F7), metF (SFRA_012040, A0A420V5M7), metF (SFRA_002980, A0A420V9Z3)
  (6S)-5-methyl-5,6,7,8-tetrahydrofolate + NAD(+) = (6R)-5,10-methylene-5,6,7,8-tetrahydrofolate + NADH + H(+) [RHEA:19821]
Member: methylenetetrahydrofolate dehydrogenase (NADP(+)) (EC 1.5.1.5); methenyltetrahydrofolate cyclohydrolase (EC 3.5.4.9). Genes: folD (SFRA_020025, A0A3R7FSA8)
  (6R)-5,10-methylene-5,6,7,8-tetrahydrofolate + NADP(+) = (6R)-5,10-methenyltetrahydrofolate + NADPH [RHEA:22812]
  (6R)-5,10-methenyltetrahydrofolate + H2O = (6R)-10-formyltetrahydrofolate + H(+) [RHEA:23700]
